Fatty acid biosynthesis in Filobasidium floriforme

Class: Lipid metabolism. Proteins placed by automatic annotation (unreviewed entries).

Member: very-long-chain (3R)-3-hydroxyacyl-CoA dehydratase (EC 4.2.1.134). Genes: FFLO_02345 (A0A8K0JMV8)
  a very-long-chain (3R)-3-hydroxyacyl-CoA = a very-long-chain (2E)-enoyl-CoA + H2O [RHEA:45812]
Member: very-long-chain 3-oxoacyl-CoA reductase (EC 1.1.1.330). Genes: FFLO_01001 (A0A8K0JS61)
  a very-long-chain (3R)-3-hydroxyacyl-CoA + NADP(+) = a very-long-chain 3-oxoacyl-CoA + NADPH + H(+) [RHEA:48680]
